Chorismate biosynthesis in Methylorubrum salsuginis

Class: Metabolic intermediate biosynthesis. Proteins placed by automatic annotation (unreviewed entries).

Sub-pathway: chorismate from D-erythrose 4-phosphate and phosphoenolpyruvate
Step 2 of 7: 3-dehydroquinate synthase (EC 4.2.3.4); shikimate kinase (EC 2.7.1.71). Genes: aroB (SAMN04488125_11443, A0A1I4HBR4)
  7-phospho-2-dehydro-3-deoxy-D-arabino-heptonate = 3-dehydroquinate + phosphate [RHEA:21968]
  shikimate + ATP = 3-phosphoshikimate + ADP + H(+) [RHEA:13121]
Step 3 of 7: 3-dehydroquinate dehydratase (EC 4.2.1.10). Genes: aroQ (SAMN04488125_102139, A0A1I3ZXK4)
  3-dehydroquinate = 3-dehydroshikimate + H2O [RHEA:21096]
Step 4 of 7: shikimate dehydrogenase (NADP(+)) (EC 1.1.1.25). Genes: aroE (SAMN04488125_13326, A0A1I4LZX7)
  shikimate + NADP(+) = 3-dehydroshikimate + NADPH + H(+) [RHEA:17737]
Step 5 of 7: shikimate kinase (EC 2.7.1.71). Genes: aroK (SAMN04488125_102382, A0A1I4AHF9)
  shikimate + ATP = 3-phosphoshikimate + ADP + H(+) [RHEA:13121]
Step 6 of 7: 3-phosphoshikimate 1-carboxyvinyltransferase (EC 2.5.1.19). Genes: aroA (SAMN04488125_102310, A0A1I4AAH8)
  3-phosphoshikimate + phosphoenolpyruvate = 5-O-(1-carboxyvinyl)-3-phosphoshikimate + phosphate [RHEA:21256]
Step 7 of 7: chorismate synthase (EC 4.2.3.5). Genes: aroC (SAMN04488125_11127, A0A1I4G2M7)
  5-O-(1-carboxyvinyl)-3-phosphoshikimate = chorismate + phosphate [RHEA:21020]
